Phenylalanine metabolism in Coprococcus sp HPP0074
Subsystem of AGORA2 Coprococcus sp HPP0074, a genome-scale metabolic model of Coprococcus sp HPP0074, version 2.01. It holds 9 reactions and 9 genes.

1. 3-deoxy-D-arabino-heptulosonate 7-phosphate synthetase (DDPA), EC 4.1.2.15
   D-Erythrose 4-phosphate + H2O + Phosphoenolpyruvate -> 2-Dehydro-3-deoxy-D-arabino-heptonate 7-phosphate + phosphate  (cytosol)
   Genes: unknown gene and (HMPREF1215_RS13100 or HMPREF1215_RS13105) and unknown gene
   MetaNetX MNXR1486

2. 3-dehydroquinate synthase (DHQS), EC 4.2.3.4
   2-Dehydro-3-deoxy-D-arabino-heptonate 7-phosphate -> 3-Dehydroquinate + phosphate  (cytosol)
   Genes: HMPREF1215_RS13120
   MetaNetX MNXR1594

3. 3-dehydroquinate dehydratase, irreversible (DHQTi), EC 4.2.1.10
   3-Dehydroquinate -> 3-Dehydroshikimate + H2O  (cytosol)
   Genes: HMPREF1215_RS13110
   MetaNetX MNXR55233

4. shikimate dehydrogenase (SHK3Dr), EC 1.1.1.25
   3-Dehydroshikimate + H+ + NADPH <-> NADP+ + Shikimate  (cytosol)
   Genes: HMPREF1215_RS13115
   MetaNetX MNXR55917

5. L-arogenate:2-oxoglutarate aminotransferase (LARGNAT), EC 2.6.1.57
   L-Arogenate + Oxaloacetate <-> L-aspartate + Prephenate  (cytosol)
   Genes: HMPREF1215_RS00590
   MetaNetX MNXR8691

6. prephenate dehydratase (PPNDH), EC 4.2.1.51
   H+ + Prephenate -> CO2 + H2O + keto-phenylpyruvate  (cytosol)
   Genes: HMPREF1215_RS01665
   MetaNetX MNXR4404

7. Phenylalanine Transaminase (PHETA1), EC 2.6.1.1, 2.6.1.42, 2.6.1.5, 2.6.1.57, 2.6.1.58, 2.6.1.9
   2-Oxoglutarate + L-phenylalanine <-> L-glutamate + keto-phenylpyruvate  (cytosol)
   Genes: HMPREF1215_RS00590
   Rhea 25155; KEGG R00694; MetaNetX MNXR102631

8. 3-phosphoshikimate 1-carboxyvinyltransferase (PSCVT), EC 2.5.1.19
   Phosphoenolpyruvate + Shikimate 5-phosphate <-> 5-O-(1-Carboxyvinyl)-3-phosphoshikimate + phosphate  (cytosol)
   Genes: HMPREF1215_RS01535
   MetaNetX MNXR4464

9. chorismate synthase (CHORS), EC 4.2.3.5
   5-O-(1-Carboxyvinyl)-3-phosphoshikimate -> chorismate + phosphate  (cytosol)
   Genes: HMPREF1215_RS06890
   MetaNetX MNXR1160

Genes: HMPREF1215_RS06890, HMPREF1215_RS13100, HMPREF1215_RS13105, HMPREF1215_RS13120, HMPREF1215_RS13110, HMPREF1215_RS00590, HMPREF1215_RS01665, HMPREF1215_RS01535, HMPREF1215_RS13115